# Cops2
Organism: Mus musculus (translated from human by orthology)
Evidence: text mining, prediction, high-throughput screens or automatic expansion of pathway diagrams; not curated as such by hand
Identifier: P61202
Protein name: COP9 signalosome complex subunit 2

Text-mined or predicted regulation:
- Znf335 (Zinc finger protein 335) induces transcription of Cops2 [ExTRI; PMID 12522100]
- Transcription factors without a cited paper, each regulates transcription of Cops2: Cebpa, Ctcf, E2f1, Foxa1, Gata2, Hnf4a, Stat1, Tfap2c [PAZAR, DoRothEA confidence D]; Gabpa [ENCODE-proximal]; Myc, Nfkb1, Stat5a [RegNetwork, TRED, DoRothEA confidence D]; Snapc4 [ReMap, DoRothEA confidence D]